Organism: Verticiella sediminum. Proteins placed by automatic annotation (unreviewed entries).

Member: lipid IVA 3-deoxy-D-manno-octulosonic acid transferase (EC 2.4.99.12). Genes: FOZ76_25410 (A0A556A7U9)
  lipid IVA (E. coli) + CMP-3-deoxy-beta-D-manno-octulosonate = alpha-Kdo-(2->6)-lipid IVA (E. coli) + CMP + H(+) [RHEA:28066]
Member: 3-deoxy-D-manno-octulosonic acid kinase (EC 2.7.1.166). Genes: kdkA (FOZ76_25405, A0A556A7V7)
  an alpha-Kdo-(2->6)-lipid IVA + ATP = a 4-O-phospho-alpha-Kdo-(2->6)-lipid IVA + ADP + H(+) [RHEA:74271]

Pathway: LPS core biosynthesis (bacterial outer membrane biogenesis) in Verticiella sediminum.
